Regulon: LPERR07G17340 targets
Species: Leersia perrieri
Database: PlantRegMap
Method: promoter scan with the factor's binding motif, no further support

Genes with the motif in their promoter (836):
LPERR03G34780, LPERR12G14930, LPERR11G13420, LPERR01G39040, LPERR09G04290, LPERR04G17230, LPERR07G01580, LPERR09G04320, LPERR06G04300, LPERR02G19840, LPERR09G04610, LPERR07G07130, LPERR01G40070, LPERR01G29300, LPERR12G06350, LPERR06G12720, LPERR11G17830, LPERR03G22350, LPERR11G04550, LPERR10G02610, LPERR07G06150, LPERR03G14630, LPERR08G20610, LPERR11G17920, LPERR08G15620,
LPERR01G18380, LPERR01G23660, LPERR03G20280, LPERR02G16720, LPERR05G06560, LPERR01G09570, LPERR08G02490, LPERR05G04870, LPERR06G17490, LPERR05G09680, LPERR12G13500, LPERR10G05260, LPERR03G07800, LPERR11G16920, LPERR02G13420, LPERR03G25300, LPERR10G06730, LPERR04G15180, LPERR06G12710, EPlLPEG00000000301, LPERR12G00630, LPERR01G16640, LPERR10G05600, LPERR09G10930, LPERR02G07130,
LPERR01G35450, EPlLPEG00000000657, LPERR11G19460, LPERR01G10220, LPERR10G13810, LPERR06G17730, LPERR03G00020, LPERR03G26400, EPlLPEG00000001006, LPERR02G21960, LPERR05G20270, LPERR01G18580, LPERR01G07920, LPERR08G03040, EPlLPEG00000000307, LPERR03G32920, LPERR03G05480, LPERR06G15490, LPERR05G00240, LPERR06G07980, LPERR02G03740, LPERR07G14600, LPERR04G15610, LPERR12G12170, LPERR05G15000,
LPERR03G31220, LPERR04G07540, LPERR07G13860, LPERR08G20050, LPERR04G09840, LPERR06G12700, LPERR11G20540, LPERR10G02940, EPlLPEG00000000332, LPERR01G00970, LPERR06G14200, LPERR03G03480, EPlLPEG00000000741, LPERR08G12800, LPERR11G14760, LPERR03G06500, LPERR03G08300, LPERR01G02670, LPERR02G09250, LPERR04G22110, LPERR03G05430, EPlLPEG00000001816, LPERR03G24650, LPERR05G11800, LPERR04G22770,
LPERR12G07300, LPERR07G19080, LPERR01G35290, LPERR06G00020, LPERR05G09090, LPERR04G14750, EPlLPEG00000000413, LPERR02G07620, EPlLPEG00000001930, LPERR05G01820, LPERR05G16520, LPERR04G20370, LPERR07G02970, LPERR01G23110, LPERR06G01570, LPERR09G05510, LPERR11G06500, LPERR02G14900, LPERR09G04160, LPERR10G04270, LPERR04G09520, LPERR05G14270, LPERR03G28140, LPERR09G00960, LPERR05G20390,
LPERR06G00140, LPERR06G08670, LPERR10G05360, LPERR04G02270, LPERR03G19160, LPERR06G15970, LPERR12G09570, LPERR12G09300, LPERR08G19970, LPERR07G18840, LPERR03G35590, LPERR10G04930, LPERR06G23050, LPERR03G34410, LPERR06G23500, LPERR11G13900, LPERR05G11080, LPERR03G27330, LPERR06G21250, LPERR07G15780, LPERR04G06300, LPERR11G08220, LPERR01G20570, LPERR03G21640, LPERR07G15660,
LPERR03G01380, LPERR07G00380, LPERR01G40080, LPERR02G21520, EPlLPEG00000000116, LPERR11G06870, LPERR06G10930, LPERR07G10800, LPERR08G06680, LPERR09G09840, LPERR04G20240, LPERR08G05400, LPERR12G03150, LPERR05G00910, LPERR10G15530, LPERR01G07130, LPERR01G07090, LPERR08G02950, LPERR01G22580, LPERR02G00080, LPERR12G00090, LPERR07G17650, LPERR07G22980, LPERR04G23360, LPERR10G06760,
LPERR07G14560, LPERR09G15130, LPERR11G12310, LPERR04G06400, LPERR10G08040, LPERR05G20180, LPERR04G13960, LPERR03G31570, LPERR11G11450, LPERR03G02750, LPERR02G11770, LPERR02G14720, LPERR08G11310, LPERR01G07450, LPERR02G07060, LPERR01G37590, EPlLPEG00000001036, LPERR07G02080, LPERR03G20130, LPERR06G12080, LPERR02G04860, LPERR06G03250, LPERR03G35760, LPERR07G09410, LPERR12G17070,
LPERR02G01260, LPERR07G12550, LPERR04G07000, LPERR12G06940, LPERR02G05710, LPERR01G19180, LPERR01G17620, LPERR02G24080, LPERR07G12290, LPERR02G15160, LPERR12G08710, LPERR07G00710, LPERR08G10340, LPERR01G22050, LPERR12G02270, EPlLPEG00000000682, EPlLPEG00000001614, LPERR08G11700, LPERR05G20350, LPERR07G22370, EPlLPEG00000001859, LPERR03G17850, LPERR10G01230, LPERR10G10390, LPERR02G20800,
LPERR04G11190, LPERR02G17070, LPERR09G04890, LPERR09G01110, LPERR06G13050, LPERR07G22950, EPlLPEG00000001483, LPERR10G10970, LPERR05G11170, LPERR03G30920, LPERR11G09280, LPERR03G12270, EPlLPEG00000000029, LPERR05G11130, LPERR05G08380, LPERR01G38710, LPERR04G07440, LPERR11G08860, LPERR10G05140, LPERR08G20770, LPERR10G15340, LPERR07G06600, LPERR12G10920, EPlLPEG00000001928, LPERR03G14530,
LPERR08G20200, LPERR10G09160, LPERR04G19920, LPERR01G35380, LPERR06G23160, LPERR05G04150, LPERR01G25730, LPERR02G00090, LPERR11G15220, LPERR06G11610, LPERR03G31040, LPERR12G11630, LPERR03G17120, EPlLPEG00000000963, LPERR03G27620, LPERR04G03920, LPERR03G00180, LPERR10G09630, LPERR02G21970, LPERR07G15410, LPERR04G09560, LPERR03G02170, LPERR09G13300, LPERR01G18960, LPERR11G16350,
LPERR04G08050, LPERR02G09530, LPERR11G13060, LPERR11G14680, LPERR12G03740, LPERR09G16270, LPERR07G22140, LPERR06G11710, LPERR08G09670, LPERR11G17180, LPERR10G06850, LPERR12G05160, EPlLPEG00000000133, LPERR12G03000, LPERR04G14110, LPERR03G03930, LPERR04G21770, LPERR04G23390, EPlLPEG00000001603, LPERR08G10350, LPERR01G00150, LPERR04G18000, LPERR09G05810, LPERR08G02990, LPERR01G28820,
LPERR02G16770, LPERR10G04770, EPlLPEG00000000300, LPERR08G06370, LPERR01G34130, LPERR05G17670, LPERR04G06550, LPERR04G11640, LPERR06G20150, LPERR03G16370, LPERR04G08130, LPERR09G02880, LPERR04G24710, LPERR11G06960, LPERR01G11060, LPERR08G10910, LPERR11G18160, MOCS3, LPERR01G28840, LPERR10G09760, LPERR06G14020, LPERR04G02020, LPERR05G18000, LPERR05G13260, EPlLPEG00000001444,
LPERR07G19430, LPERR06G09270, LPERR06G09210, LPERR07G06040, LPERR01G10210, LPERR03G34020, LPERR07G10250, LPERR06G02500, LPERR07G18590, LPERR06G17500, EPlLPEG00000001968, LPERR02G03340, LPERR03G20270, LPERR07G01040, LPERR05G19740, LPERR04G06220, LPERR08G00930, LPERR02G07000, LPERR02G18360, LPERR04G04970, LPERR01G36430, EPlLPEG00000001009, LPERR08G16420, LPERR05G02270, LPERR12G14760,
EPlLPEG00000000296, LPERR07G07150, LPERR08G07680, LPERR02G07650, LPERR04G23990, LPERR02G01020, LPERR03G14400, EPlLPEG00000001624, LPERR12G02460, LPERR09G01030, LPERR01G35530, LPERR03G15320, LPERR03G04070, LPERR02G02980, LPERR05G21510, LPERR02G00850, LPERR04G23660, LPERR05G20980, LPERR05G00860, LPERR06G17540, LPERR08G08380, LPERR01G18120, LPERR01G19150, LPERR04G06580, LPERR10G00340,
LPERR04G07150, LPERR07G09100, LPERR01G03530, LPERR03G34540, LPERR03G04550, LPERR04G12040, LPERR08G00330, LPERR12G14390, LPERR07G01380, LPERR10G03330, LPERR08G03130, LPERR03G02570, LPERR06G07280, LPERR04G05760, LPERR10G07500, LPERR03G16170, LPERR06G10780, LPERR07G17090, LPERR05G01400, LPERR08G20720, LPERR08G09340, LPERR03G07330, LPERR06G10880, LPERR04G17370, LPERR02G30910,
LPERR10G12610, LPERR04G10980, LPERR08G12600, LPERR10G02650, EPlLPEG00000001785, LPERR03G28420, LPERR05G09180, LPERR12G03660, LPERR06G17310, LPERR03G01670, LPERR01G27260, LPERR09G13110, LPERR07G11310, LPERR01G20750, LPERR01G36180, LPERR04G23610, LPERR09G01440, LPERR01G08650, LPERR10G09430, LPERR07G04830, LPERR03G20860, LPERR07G09150, EPlLPEG00000001565, LPERR12G12640, LPERR10G15150,
LPERR05G00100, LPERR12G09700, EPlLPEG00000001470, LPERR10G03430, LPERR12G00380, LPERR03G33900, LPERR11G01680, LPERR03G19010, LPERR09G01830, LPERR10G04470, LPERR03G19250, LPERR11G19930, LPERR05G04090, LPERR05G23160, LPERR01G18390, LPERR08G02530, LPERR02G12870, LPERR05G01830, LPERR08G11750, LPERR03G08930, LPERR09G03660, LPERR07G07070, LPERR08G17970, LPERR07G15560, LPERR05G05650,
LPERR02G26550, LPERR01G10000, LPERR04G24430, LPERR07G05700, LPERR01G01550, LPERR06G04340, LPERR02G13250, LPERR05G06020, LPERR03G17880, LPERR01G14220, LPERR01G07890, LPERR06G13370, LPERR11G01440, LPERR06G15350, LPERR05G10170, LPERR08G00590, LPERR11G09190, LPERR01G35610, LPERR01G20100, LPERR01G37500, LPERR01G12510, LPERR11G13860, LPERR06G12830, LPERR11G10700, LPERR04G21440,
LPERR01G18440, LPERR10G07150, LPERR05G20800, LPERR05G22440, LPERR06G01650, LPERR04G15100, LPERR06G08940, LPERR04G11080, LPERR09G05140, LPERR02G15690, LPERR04G17330, LPERR02G02780, LPERR02G16730, LPERR04G09100, LPERR09G09160, LPERR03G11180, LPERR05G21010, LPERR09G01550, PFK, LPERR10G11320, LPERR02G31720, EPlLPEG00000001378, LPERR07G03270, LPERR10G03830, LPERR06G02640,
LPERR10G13930, LPERR02G05510, LPERR01G14400, LPERR10G11570, LPERR06G08460, LPERR10G10990, LPERR01G28560, LPERR02G05640, LPERR05G12430, LPERR02G09970, LPERR03G13370, LPERR02G25510, LPERR02G06350, LPERR08G09580, LPERR08G15180, LPERR03G33220, LPERR06G21870, LPERR12G13650, LPERR04G06510, LPERR06G16940, LPERR04G12070, LPERR06G07570, LPERR01G07640, LPERR02G12560, LPERR01G15140,
LPERR02G11780, LPERR12G02870, LPERR12G00460, LPERR01G35050, LPERR12G07030, LPERR09G12460, LPERR12G05450, LPERR02G05720, LPERR09G06640, LPERR05G01390, LPERR04G04560, LPERR11G00420, LPERR06G10670, LPERR01G40090, LPERR03G00100, LPERR12G10240, LPERR06G13630, LPERR06G01600, LPERR03G20090, LPERR08G19410, LPERR02G06930, EPlLPEG00000001768, LPERR06G00040, LPERR03G08700, LPERR03G11670,
LPERR02G09880, LPERR02G25840, LPERR03G18430, LPERR02G23170, LPERR09G11890, LPERR10G02500, LPERR03G10460, LPERR05G10520, LPERR08G15330, LPERR01G30400, LPERR01G38410, LPERR09G07740, LPERR11G10730, LPERR08G14160, LPERR07G11390, LPERR02G04850, LPERR10G05670, LPERR05G08360, LPERR05G18010, LPERR10G15030, LPERR03G05830, LPERR12G08070, LPERR02G04750, LPERR01G36110, LPERR02G01830,
LPERR09G13990, EPlLPEG00000001871, LPERR06G05230, LPERR11G07690, LPERR10G10270, LPERR04G05010, LPERR08G19060, LPERR01G14890, LPERR11G08780, LPERR11G16420, LPERR04G09090, LPERR10G13320, LPERR03G16880, LPERR11G19900, LPERR12G00490, LPERR03G32320, LPERR09G12820, LPERR11G16790, LPERR07G11630, LPERR02G22250, LPERR08G03960, LPERR07G00660, LPERR05G01930, LPERR03G06400, LPERR03G19980,
LPERR06G13400, LPERR11G03680, LPERR05G20210, LPERR03G12350, LPERR03G29520, LPERR05G18020, LPERR10G01180, LPERR10G05510, LPERR09G01160, LPERR01G14610, LPERR04G09410, LPERR02G00240, LPERR09G15820, LPERR06G19230, LPERR02G02600, LPERR10G04940, LPERR07G18340, LPERR07G20900, LPERR05G20530, LPERR06G08170, LPERR06G07930, LPERR12G10070, LPERR06G06260, LPERR12G06110, LPERR02G10190,
LPERR08G08990, EPlLPEG00000001267, LPERR04G05480, LPERR05G04730, LPERR10G02180, LPERR02G14040, EPlLPEG00000001914, LPERR02G29580, LPERR05G19510, EPlLPEG00000000028, LPERR01G16350, LPERR05G03550, LPERR11G10500, LPERR04G21430, EPlLPEG00000000625, LPERR07G07860, LPERR02G01490, LPERR07G03950, LPERR07G01880, LPERR09G04130, LPERR06G09220, LPERR06G17710, LPERR01G39350, LPERR06G08880, LPERR03G10450,
LPERR06G22050, LPERR06G01750, EPlLPEG00000001380, LPERR02G08030, LPERR05G08590, LPERR09G05560, LPERR11G14130, LPERR09G15390, LPERR05G22650, LPERR08G10410, LPERR04G07570, LPERR01G33360, LPERR02G09520, EPlLPEG00000001564, LPERR07G23710, LPERR08G08930, LPERR09G16450, LPERR06G03790, LPERR02G31960, LPERR12G01090, EPlLPEG00000001939, LPERR10G14070, LPERR11G08610, LPERR06G01560, LPERR01G07530,
LPERR01G11350, LPERR07G01680, EPlLPEG00000001793, LPERR11G01790, LPERR09G11580, LPERR07G03560, LPERR05G20600, LPERR08G15970, LPERR06G04920, LPERR06G13830, LPERR07G03740, LPERR10G01600, LPERR02G12290, LPERR11G15040, LPERR11G02610, LPERR07G01730, EPlLPEG00000001628, LPERR02G21510, LPERR11G16910, LPERR10G02620, LPERR03G01180, LPERR03G01890, LPERR07G00650, LPERR02G09270, LPERR06G02540,
LPERR01G09900, LPERR03G34070, LPERR12G07270, LPERR03G29090, LPERR05G19500, LPERR10G02360, LPERR07G06380, LPERR09G03130, LPERR01G29310, LPERR07G20390, LPERR05G20130, LPERR01G16190, LPERR01G05850, LPERR03G08740, LPERR08G11650, LPERR09G01230, LPERR09G10920, LPERR07G13960, LPERR07G06310, LPERR10G04160, LPERR03G35200, LPERR06G02420, LPERR05G03300, LPERR01G39050, LPERR11G03380,
LPERR12G04390, LPERR05G20950, LPERR08G19770, LPERR11G15180, LPERR12G07490, LPERR05G02320, LPERR10G07170, LPERR05G19680, LPERR11G17470, LPERR02G25900, LPERR12G08060, LPERR03G32260, LPERR08G10740, LPERR09G09170, LPERR06G00920, EPlLPEG00000000208, LPERR09G13320, LPERR03G14860, LPERR08G04160, LPERR12G03900, EPlLPEG00000000568, LPERR05G00690, LPERR05G22640, LPERR03G20710, LPERR11G08090,
LPERR02G04420, EPlLPEG00000000715, LPERR03G22460, LPERR11G15940, LPERR05G11740, LPERR04G23340, EPlLPEG00000001776, LPERR12G03620, LPERR07G14130, LPERR07G22530, LPERR06G21820, LPERR06G01190, LPERR05G11020, LPERR07G21710, LPERR12G10410, LPERR02G20550, LPERR03G19270, LPERR10G08470, LPERR02G25580, LPERR11G20550, LPERR11G11460, LPERR08G08000, LPERR08G09800, LPERR02G04500, LPERR02G05220,
LPERR09G00900, LPERR08G20310, LPERR04G25110, LPERR12G01610, LPERR01G18630, LPERR03G14160, LPERR08G02350, LPERR11G16330, EPlLPEG00000001718, LPERR10G13590, LPERR07G09690, LPERR02G30720, LPERR03G20010, LPERR01G37870, LPERR06G09650, LPERR05G00830, LPERR05G17930, LPERR07G20460, LPERR09G01990, LPERR10G00060, LPERR10G03880, LPERR07G00390, LPERR12G16350, LPERR01G15680, LPERR01G10450,
LPERR07G22420, LPERR12G16430, LPERR12G12410, LPERR05G02410, LPERR01G13220, LPERR07G07220, LPERR07G19800, EPlLPEG00000000115, LPERR08G18760, LPERR07G06580, LPERR01G23330, LPERR10G15230, LPERR09G01120, LPERR06G11960, LPERR12G14350, LPERR10G08850, LPERR06G13250, LPERR12G09530, LPERR01G28110, LPERR08G14290, EPlLPEG00000001792, LPERR11G01710, LPERR06G11480, LPERR03G20720, LPERR03G20790,
LPERR06G15720, LPERR11G13070, LPERR08G04360, LPERR05G03420, LPERR04G11710, LPERR01G17600, LPERR10G01630, LPERR03G35560, LPERR04G22870, LPERR03G16140, LPERR08G15930
